A KEGG organism pathway
Organism: Microbacterium hominis (Prokaryotes > Bacteria > Actinomycetota > Microbacterium)
Derived from the reference map by orthology, which does not show that the pathway is active here.
Only part of this genome's gene assignments is listed here.

Genes:
- CXR34_04705: HSP90 family protein [K04079]
- CXR34_03395: Hsp20/alpha crystallin family protein [K13993]

Name of this pathway: Protein processing in endoplasmic reticulum - Microbacterium hominis
KEGG pathway mhos04141
Class: Genetic Information Processing > Folding, sorting and degradation

The endoplasmic reticulum (ER) is a subcellular organelle where proteins are folded with the help of lumenal chaperones. Newly synthesized peptides enter the ER via the sec61 pore and are glycosylated. Correctly folded proteins are packaged into transport vesicles that shuttle them to the Golgi complex. Misfolded proteins are retained within the ER lumen in complex with molecular chaperones. Proteins that are terminally misfolded bind to BiP and are directed toward degradation through the proteasome in a process called ER-associated degradation (ERAD). Accumulation of misfolded proteins in the ER causes ER stress and activates a signaling pathway called the unfolded protein response (UPR). In certain severe situations, however, the protective mechanisms activated by the UPR are not sufficient to restore normal ER function and cells die by apoptosis.
